Organism: Tuber magnatum. Proteins placed by automatic annotation (unreviewed entries).

Sub-pathway: L-alpha-aminoadipate from 2-oxoglutarate
Step 1 of 5: homocitrate synthase (EC 2.3.3.14). Genes: C7212DRAFT_319086 (A0A317SRB4)
  acetyl-CoA + 2-oxoglutarate + H2O = (2R)-homocitrate + CoA + H(+) [RHEA:12929]
Step 3 of 5: homoaconitate hydratase (EC 4.2.1.36). Genes: C7212DRAFT_363762 (A0A317SQX5)
  (2R,3S)-homoisocitrate = cis-homoaconitate + H2O [RHEA:15485]

Sub-pathway: L-lysine from L-alpha-aminoadipate (fungal route)
Step 3 of 3: saccharopine dehydrogenase (NAD(+), L-lysine-forming) (EC 1.5.1.7). Genes: C7212DRAFT_300381 (A0A317SFE8)
  L-saccharopine + NAD(+) + H2O = L-lysine + 2-oxoglutarate + NADH + H(+) [RHEA:12440]

Pathway: L-lysine biosynthesis via AAA pathway (amino-acid biosynthesis) in Tuber magnatum.
